EMBL GEMs Nocardiopsis xinjiangensis YIM 90004: Carbohydrates and related molecules
Organism: Nocardiopsis xinjiangensis YIM 90004
12 reactions and 7 genes.
The model file names no subsystems; reactions are grouped by the subsystem or pathway that their identifiers have in BiGG, VMH, KEGG or MetaCyc, so a group may be only a fragment of its pathway.

reaction | equation | compartment | EC | gene rule | PMID
AAMYL_1: Alpha amylase | Starch → Dextrin | extracellular space | 3.2.1.1 | WP_017609773.1 | -
ALDD3: Aldehyde dehydrogenase  propanal  NAD | H2O + NAD+ + Propanal → 2 H+ + NADH + Propionate (n-C3:0) | cytosol | - | WP_017609082.1 or WP_017610249.1 | -
ALDD31_1: Aldehyde dehydrogenase  aminoacetaldehyde  NAD | H2O + NAD+ + Aminoacetaldehyde → Glycine + H+ + NADH | cytosol | - | WP_017609082.1 or WP_017610249.1 | -
ALDD6: Aldehyde dehydrogenase  hexanal  NAD | H2O + NAD+ + Hexanal → 2 H+ + Hexanoate (n-C6:0) + NADH | cytosol | 1.2.1.3, 1.2.1.36, 1.2.1.48 | WP_017609082.1 or WP_017610249.1 | -
ARABRr: Arabinose reductase | L-Arabinose + H+ + NADPH ⇌ NADP+ + L Arabinitol | cytosol | 1.1.1.2, 1.1.1.21 | WP_017608610.1 | -
GLCRD_1: Glucarate dehydratase | D-Glucarate → H2O + 5 Dehydro 4 deoxy D glucarate | cytosol | 4.2.1.40 | WP_017611228.1 | -
GLCRAL_1: 5 dehydro 4 deoxyglucarate aldolase | 5 Dehydro 4 deoxy D glucarate → Pyruvate + 2 Hydroxy 3 oxopropanoate | cytosol | 4.1.2.20 | - | -
HOXPRx: 2 hydroxy 3 oxopropionate reductase  NAD | (R)-Glycerate + NAD+ ⇌ H+ + NADH + 2 Hydroxy 3 oxopropanoate | cytosol | 1.1.1, 1.1.1.60 | - | -
GLXCBL: Glyoxalate carboligase | 2 Glyoxylate + H+ → CO2 + 2 Hydroxy 3 oxopropanoate | cytosol | 4.1.1.47 | WP_017607447.1 | -
GNKr: Gluconokinase | ATP + D Gluconate → 6-Phospho-D-gluconate + ADP + H+ | cytosol | 2.7.1.12 | - | -
LAAF: Alpha N arabinofuranosidase | 3 H2O + Alpha L Arabinan → 3 L-Arabinose | extracellular space | - | WP_017608147.1 | -
MCA: Methyl cis aconitase | 2-Methylcitrate ⇌ Methylisocitrate | cytosol | - | - | -